Type II secretion/Type IV pili in Halorussus pelagicus RC-68

Genome GCF_004087835.1 (Euryarchaeota); 1 of 27 orthologous groups present.

- PilF, Type IV pilus assembly pilotin PilF, contains TPR repeats (COG3063): EP007_RS16945 (WP_128478950.1, 1008 aa)
Not found in this genome: EpsS (COG6003), FimT (COG4970), GspC (COG3031), GspD (COG1450), GspE (COG2804), GspF (COG1459), GspL (COG4972), GspM (COG3166), GspN (COG6001), GspO (COG1989), GspO (COG2165), GspS (COG6002), ComE (COG4796), PulJ (COG4795), PilO (COG3167), FimV (COG3170), PilA (COG4969), PilE (COG4968), PilJ (COG6004), PilT (COG2805), PilV (COG4967), PilW (COG4966), PilX (COG4726), PilY1 (COG3419), PilX2 (COG6006), PilY2 (COG6005)
